Organism: Brenneria goodwinii. Proteins placed by automatic annotation (unreviewed entries).

Sub-pathway: 4-aminobutanal from putrescine (transaminase route)
Step 1 of 1: putrescine--2-oxoglutarate transaminase (EC 2.6.1.82); diamine transaminase (EC 2.6.1.29). Genes: patA (BN1221_04831c, A0A0G4K2K6)
  putrescine + 2-oxoglutarate = 1-pyrroline + L-glutamate + H2O [RHEA:12268]
  an alkane-alpha,omega-diamine + 2-oxoglutarate = an omega-aminoaldehyde + L-glutamate [RHEA:18217]
  cadaverine + 2-oxoglutarate = 5-aminopentanal + L-glutamate [RHEA:61624]

Sub-pathway: 4-aminobutanoate from 4-aminobutanal
Step 1 of 1: aminobutyraldehyde dehydrogenase (EC 1.2.1.19). Genes: patD (BN1221_04832c, A0A0G4K289)
  4-aminobutanal + NAD(+) + H2O = 4-aminobutanoate + NADH + 2 H(+) [RHEA:19105]
  5-aminopentanal + NAD(+) + H2O = 5-aminopentanoate + NADH + 2 H(+) [RHEA:61632]

Pathway: putrescine degradation (amine and polyamine degradation) in Brenneria goodwinii.
